Fatty acid degradation - Parasphingorhabdus cellanae
KEGG pathway parj00071
Organism: Parasphingorhabdus cellanae (Prokaryotes > Bacteria > Alphaproteobacteria > Parasphingorhabdus)
Genes are placed on KEGG's reference pathway by orthology. The organism may not use every step.
Only part of this genome's gene assignments is listed here.
Class: Metabolism > Lipid metabolism

[beta-Oxidation (module M00087, complete in this genome)]
1. Palmitoyl-CoA => trans-Hexadec-2-enoyl-CoA. Palmitoyl-CoA + FAD <=> trans-Hexadec-2-enoyl-CoA + FADH2 (R01279, EC 1.3.8.7, 1.3.8.8). Catalysed by acyl-CoA dehydrogenase: J4G78_01950, J4G78_05090, J4G78_05105, J4G78_08960, J4G78_09505, J4G78_09855, J4G78_13330, J4G78_17080; long-chain-acyl-CoA dehydrogenase: J4G78_10610.
2. trans-Hexadec-2-enoyl-CoA <=> (S)-3-Hydroxyhexadecanoyl-CoA. (S)-3-Hydroxyhexadecanoyl-CoA <=> trans-Hexadec-2-enoyl-CoA + H2O (R04738, EC 4.2.1.17). Catalysed by enoyl-CoA hydratase: J4G78_15530; 3-hydroxyacyl-CoA dehydrogenase / enoyl-CoA hydratase / 3-hydroxybutyryl-CoA epimerase: J4G78_10625.
3. (S)-3-Hydroxyhexadecanoyl-CoA <=> 3-Oxopalmitoyl-CoA. (S)-3-Hydroxyhexadecanoyl-CoA + NAD+ <=> 3-Oxopalmitoyl-CoA + NADH + H+ (R04737, EC 1.1.1.35). Catalysed by 3-hydroxyacyl-CoA dehydrogenase / enoyl-CoA hydratase / 3-hydroxybutyryl-CoA epimerase: J4G78_10625; 3-hydroxyacyl-CoA dehydrogenase: J4G78_16455.
4. 3-Oxopalmitoyl-CoA <=> Tetradecanoyl-CoA + Acetyl-CoA. Tetradecanoyl-CoA + Acetyl-CoA <=> CoA + 3-Oxopalmitoyl-CoA (R03991, EC 2.3.1.16). Catalysed by acetyl-CoA acyltransferase: J4G78_09795, J4G78_13655, J4G78_16470.
5. Tetradecanoyl-CoA => trans-Tetradec-2-enoyl-CoA. Tetradecanoyl-CoA + FAD <=> trans-Tetradec-2-enoyl-CoA + FADH2 (R03990, EC 1.3.8.7, 1.3.8.8). Catalysed by acyl-CoA dehydrogenase: J4G78_01950, J4G78_05090, J4G78_05105, J4G78_08960, J4G78_09505, J4G78_09855, J4G78_13330, J4G78_17080; long-chain-acyl-CoA dehydrogenase: J4G78_10610.
6. trans-Tetradec-2-enoyl-CoA <=> (S)-3-Hydroxytetradecanoyl-CoA. (S)-3-Hydroxytetradecanoyl-CoA <=> trans-Tetradec-2-enoyl-CoA + H2O (R04740, EC 4.2.1.17). Catalysed by enoyl-CoA hydratase: J4G78_15530; 3-hydroxyacyl-CoA dehydrogenase / enoyl-CoA hydratase / 3-hydroxybutyryl-CoA epimerase: J4G78_10625.
7. (S)-3-Hydroxytetradecanoyl-CoA <=> 3-Oxotetradecanoyl-CoA. (S)-3-Hydroxytetradecanoyl-CoA + NAD+ <=> 3-Oxotetradecanoyl-CoA + NADH (R04739, EC 1.1.1.35). Catalysed by 3-hydroxyacyl-CoA dehydrogenase / enoyl-CoA hydratase / 3-hydroxybutyryl-CoA epimerase: J4G78_10625; 3-hydroxyacyl-CoA dehydrogenase: J4G78_16455.
8. 3-Oxotetradecanoyl-CoA <=> Lauroyl-CoA + Acetyl-CoA. Lauroyl-CoA + Acetyl-CoA <=> CoA + 3-Oxotetradecanoyl-CoA (R03858, EC 2.3.1.16). Catalysed by acetyl-CoA acyltransferase: J4G78_09795, J4G78_13655, J4G78_16470.
9. Lauroyl-CoA => 2-trans-Dodecenoyl-CoA. Lauroyl-CoA + FAD <=> 2-trans-Dodecenoyl-CoA + FADH2 (R03857, EC 1.3.8.7, 1.3.8.8). Catalysed by acyl-CoA dehydrogenase: J4G78_01950, J4G78_05090, J4G78_05105, J4G78_08960, J4G78_09505, J4G78_09855, J4G78_13330, J4G78_17080; long-chain-acyl-CoA dehydrogenase: J4G78_10610.
10. 2-trans-Dodecenoyl-CoA <=> (S)-3-Hydroxydodecanoyl-CoA. (S)-3-Hydroxydodecanoyl-CoA <=> 2-trans-Dodecenoyl-CoA + H2O (R04170, EC 4.2.1.17). Catalysed by enoyl-CoA hydratase: J4G78_15530; 3-hydroxyacyl-CoA dehydrogenase / enoyl-CoA hydratase / 3-hydroxybutyryl-CoA epimerase: J4G78_10625.
11. (S)-3-Hydroxydodecanoyl-CoA <=> 3-Oxododecanoyl-CoA. (S)-3-Hydroxydodecanoyl-CoA + NAD+ <=> 3-Oxododecanoyl-CoA + NADH + H+ (R04741, EC 1.1.1.35). Catalysed by 3-hydroxyacyl-CoA dehydrogenase / enoyl-CoA hydratase / 3-hydroxybutyryl-CoA epimerase: J4G78_10625; 3-hydroxyacyl-CoA dehydrogenase: J4G78_16455.
12. 3-Oxododecanoyl-CoA <=> Decanoyl-CoA + Acetyl-CoA. Decanoyl-CoA + Acetyl-CoA <=> CoA + 3-Oxododecanoyl-CoA (R04742, EC 2.3.1.16). Catalysed by acetyl-CoA acyltransferase: J4G78_09795, J4G78_13655, J4G78_16470.
13. Decanoyl-CoA => trans-Dec-2-enoyl-CoA. Decanoyl-CoA + FAD <=> trans-Dec-2-enoyl-CoA + FADH2 (R04754, EC 1.3.8.7, 1.3.8.8). Catalysed by acyl-CoA dehydrogenase: J4G78_01950, J4G78_05090, J4G78_05105, J4G78_08960, J4G78_09505, J4G78_09855, J4G78_13330, J4G78_17080; long-chain-acyl-CoA dehydrogenase: J4G78_10610.
14. trans-Dec-2-enoyl-CoA <=> (S)-Hydroxydecanoyl-CoA. (S)-Hydroxydecanoyl-CoA <=> trans-Dec-2-enoyl-CoA + H2O (R04744, EC 4.2.1.17). Catalysed by enoyl-CoA hydratase: J4G78_15530; 3-hydroxyacyl-CoA dehydrogenase / enoyl-CoA hydratase / 3-hydroxybutyryl-CoA epimerase: J4G78_10625.
15. (S)-Hydroxydecanoyl-CoA <=> 3-Oxodecanoyl-CoA. (S)-Hydroxydecanoyl-CoA + NAD+ <=> 3-Oxodecanoyl-CoA + NADH + H+ (R04743, EC 1.1.1.35). Catalysed by 3-hydroxyacyl-CoA dehydrogenase: J4G78_16455.
16. 3-Oxodecanoyl-CoA <=> Octanoyl-CoA + Acetyl-CoA. Octanoyl-CoA + Acetyl-CoA <=> CoA + 3-Oxodecanoyl-CoA (R03778, EC 2.3.1.16). Catalysed by acetyl-CoA acyltransferase: J4G78_09795, J4G78_13655, J4G78_16470.
17. Octanoyl-CoA => trans-Oct-2-enoyl-CoA. Octanoyl-CoA + FAD <=> trans-Oct-2-enoyl-CoA + FADH2 (R03777, EC 1.3.8.7, 1.3.8.8). Catalysed by acyl-CoA dehydrogenase: J4G78_01950, J4G78_05090, J4G78_05105, J4G78_08960, J4G78_09505, J4G78_09855, J4G78_13330, J4G78_17080; long-chain-acyl-CoA dehydrogenase: J4G78_10610.
18. trans-Oct-2-enoyl-CoA <=> (S)-3-Hydroxyoctanoyl-CoA. (S)-3-Hydroxyoctanoyl-CoA <=> trans-Oct-2-enoyl-CoA + H2O (R04746, EC 4.2.1.17). Catalysed by enoyl-CoA hydratase: J4G78_15530; 3-hydroxyacyl-CoA dehydrogenase / enoyl-CoA hydratase / 3-hydroxybutyryl-CoA epimerase: J4G78_10625.
19. (S)-3-Hydroxyoctanoyl-CoA <=> 3-Oxooctanoyl-CoA. (S)-3-Hydroxyoctanoyl-CoA + NAD+ <=> 3-Oxooctanoyl-CoA + NADH + H+ (R04745, EC 1.1.1.35). Catalysed by 3-hydroxyacyl-CoA dehydrogenase / enoyl-CoA hydratase / 3-hydroxybutyryl-CoA epimerase: J4G78_10625; 3-hydroxyacyl-CoA dehydrogenase: J4G78_16455.
20. 3-Oxooctanoyl-CoA <=> Hexanoyl-CoA + Acetyl-CoA. Hexanoyl-CoA + Acetyl-CoA <=> CoA + 3-Oxooctanoyl-CoA (R04747, EC 2.3.1.16). Catalysed by acetyl-CoA acyltransferase: J4G78_09795, J4G78_13655, J4G78_16470.
21. Hexanoyl-CoA => trans-Hex-2-enoyl-CoA. Hexanoyl-CoA + FAD <=> trans-Hex-2-enoyl-CoA + FADH2 (R04751, EC 1.3.8.7, 1.3.8.8). Catalysed by acyl-CoA dehydrogenase: J4G78_01950, J4G78_05090, J4G78_05105, J4G78_08960, J4G78_09505, J4G78_09855, J4G78_13330, J4G78_17080; long-chain-acyl-CoA dehydrogenase: J4G78_10610.
22. trans-Hex-2-enoyl-CoA <=> (S)-Hydroxyhexanoyl-CoA. (S)-Hydroxyhexanoyl-CoA <=> trans-Hex-2-enoyl-CoA + H2O (R04749, EC 4.2.1.17). Catalysed by enoyl-CoA hydratase: J4G78_15530; 3-hydroxyacyl-CoA dehydrogenase / enoyl-CoA hydratase / 3-hydroxybutyryl-CoA epimerase: J4G78_10625.
23. (S)-Hydroxyhexanoyl-CoA <=> 3-Oxohexanoyl-CoA. (S)-Hydroxyhexanoyl-CoA + NAD+ <=> 3-Oxohexanoyl-CoA + NADH + H+ (R04748, EC 1.1.1.35). Catalysed by 3-hydroxyacyl-CoA dehydrogenase / enoyl-CoA hydratase / 3-hydroxybutyryl-CoA epimerase: J4G78_10625; 3-hydroxyacyl-CoA dehydrogenase: J4G78_16455.
24. 3-Oxohexanoyl-CoA <=> Butanoyl-CoA + Acetyl-CoA. Acetyl-CoA + Butanoyl-CoA <=> CoA + 3-Oxohexanoyl-CoA (R01177, EC 2.3.1.16, 2.3.1.9). Catalysed by acetyl-CoA C-acetyltransferase: J4G78_03030, J4G78_09765, J4G78_09795, J4G78_10620, J4G78_13655, J4G78_16470, J4G78_16475.
25. Butanoyl-CoA => Crotonoyl-CoA. Butanoyl-CoA + FAD <=> FADH2 + Crotonoyl-CoA (R01175, EC 1.3.8.7). Catalysed by acyl-CoA dehydrogenase: J4G78_01950, J4G78_05090, J4G78_05105, J4G78_08960, J4G78_09505, J4G78_09855, J4G78_13330, J4G78_17080.
26. Crotonoyl-CoA <=> (S)-3-Hydroxybutanoyl-CoA. (S)-3-Hydroxybutanoyl-CoA <=> Crotonoyl-CoA + H2O (R03026, EC 4.2.1.17). Catalysed by enoyl-CoA hydratase: J4G78_15530; 3-hydroxyacyl-CoA dehydrogenase / enoyl-CoA hydratase / 3-hydroxybutyryl-CoA epimerase: J4G78_10625.
27. (S)-3-Hydroxybutanoyl-CoA <=> Acetoacetyl-CoA. (S)-3-Hydroxybutanoyl-CoA + NAD+ <=> Acetoacetyl-CoA + NADH + H+ (R01975, EC 1.1.1.35). Catalysed by 3-hydroxyacyl-CoA dehydrogenase / enoyl-CoA hydratase / 3-hydroxybutyryl-CoA epimerase: J4G78_10625; 3-hydroxyacyl-CoA dehydrogenase: J4G78_16455.
28. Acetoacetyl-CoA <=> Acetyl-CoA. 2 Acetyl-CoA <=> CoA + Acetoacetyl-CoA (R00238, EC 2.3.1.16, 2.3.1.9). Catalysed by acetyl-CoA C-acetyltransferase: J4G78_03030, J4G78_09765, J4G78_09795, J4G78_10620, J4G78_13655, J4G78_16470, J4G78_16475.

[Further reactions]
  Hexadecanoic acid <=> Palmitoyl-CoA. ATP + Hexadecanoic acid + CoA <=> AMP + Palmitoyl-CoA + Diphosphate (R01280, EC 6.2.1.3). Catalysed by long-chain-fatty-acid---CoA ligase: J4G78_04140, J4G78_06230.
  (S)-3-Hydroxybutanoyl-CoA <=> (R)-3-Hydroxybutanoyl-CoA (R03276, EC 5.1.2.3). Catalysed by 3-hydroxyacyl-CoA dehydrogenase / enoyl-CoA hydratase / 3-hydroxybutyryl-CoA epimerase: J4G78_10625.
  Primary alcohol <=> Aldehyde. Primary alcohol + NAD+ <=> Aldehyde + NADH + H+ (R00623, EC 1.1.1.1). Catalysed by S-(hydroxymethyl)glutathione dehydrogenase / alcohol dehydrogenase: J4G78_05110, J4G78_17065.
  Oxidized rubredoxin => Reduced rubredoxin. 2 Reduced rubredoxin + NAD+ + H+ <=> 2 Oxidized rubredoxin + NADH (R02000, EC 1.18.1.3). Catalysed by 3-phenylpropionate/trans-cinnamate dioxygenase ferredoxin reductase component: J4G78_02355.

[Modules complete in this genome]
  beta-Oxidation, acyl-CoA synthesis (M00086)
  beta-Oxidation (M00087)
